Organism: Thiohalocapsa marina. Proteins placed by automatic annotation (unreviewed entries).

Sub-pathway: L-seryl-tRNA(Sec) from L-serine and tRNA(Sec)
Step 1 of 1: serine--tRNA ligase (EC 6.1.1.11). Genes: serS (F2Q65_07355, A0A5M8FPA6)
  tRNA(Ser) + L-serine + ATP = L-seryl-tRNA(Ser) + AMP + diphosphate + H(+) [RHEA:12292]
  tRNA(Sec) + L-serine + ATP = L-seryl-tRNA(Sec) + AMP + diphosphate + H(+) [RHEA:42580]

Pathway: selenocysteinyl-tRNA(Sec) biosynthesis (aminoacyl-trna biosynthesis) in Thiohalocapsa marina.
